Organism: Homo sapiens
Evidence: text mining, prediction, high-throughput screens or automatic expansion of pathway diagrams; not curated as such by hand

Text-mined or predicted regulation:
1. KAT7 (Histone acetyltransferase KAT7) induces transcription of [this gene product] [ExTRI; PMID 18029353]
2. Transcription factors without a cited paper, each regulates transcription of [this gene product]: CEBPA, E2F1, ETS1, FOXA1, FOXP1, HNF4A, MITF, RUNX1, STAT1, TFAP2C [PAZAR, DoRothEA confidence D]; CTCF [ENCODE-proximal, PAZAR, DoRothEA confidence D]; E2F4 [ARACNe-GTEx, PAZAR, DoRothEA confidence D]; ELF5 [ReMap, DoRothEA confidence D]; GABPA, MAX [ENCODE-proximal]

Target: NOC3L
Identifier: Q8WTT2
Protein name: Nucleolar complex protein 3 homolog